Organism: Monoglobus pectinilyticus. Proteins placed by automatic annotation (unreviewed entries).

Sub-pathway: L-histidine from 5-phospho-alpha-D-ribose 1-diphosphate
Step 1 of 9: ATP phosphoribosyltransferase (EC 2.4.2.17). Genes: hisZ (B9O19_00222, A0A2K9NZC9)
  1-(5-phospho-beta-D-ribosyl)-ATP + diphosphate = 5-phospho-alpha-D-ribose 1-diphosphate + ATP [RHEA:18473]
Step 3 of 9: phosphoribosyl-AMP cyclohydrolase (EC 3.5.4.19); phosphoribosyl-ATP diphosphatase (EC 3.6.1.31). Genes: hisI (B9O19_00220, A0A2K9NZF3)
  1-(5-phospho-beta-D-ribosyl)-5'-AMP + H2O = 1-(5-phospho-beta-D-ribosyl)-5-[(5-phospho-beta-D-ribosylamino)methylideneamino]imidazole-4-carboxamide [RHEA:20049]
  1-(5-phospho-beta-D-ribosyl)-ATP + H2O = 1-(5-phospho-beta-D-ribosyl)-5'-AMP + diphosphate + H(+) [RHEA:22828]
Step 4 of 9: 1-(5-phosphoribosyl)-5-[(5-phosphoribosylamino)methylideneamino]imidazole-4-carboxamide isomerase (EC 5.3.1.16). Genes: hisA (B9O19_00221, A0A2K9NZD7)
  1-(5-phospho-beta-D-ribosyl)-5-[(5-phospho-beta-D-ribosylamino)methylideneamino]imidazole-4-carboxamide = 5-[(5-phospho-1-deoxy-D-ribulos-1-ylimino)methylamino]-1-(5-phospho-beta-D-ribosyl)imidazole-4-carboxamide [RHEA:15469]
Step 5 of 9: imidazole glycerol-phosphate synthase (EC 4.3.2.10). Genes: hisF (B9O19_00115, A0A2K9NZ48)
  5-[(5-phospho-1-deoxy-D-ribulos-1-ylimino)methylamino]-1-(5-phospho-beta-D-ribosyl)imidazole-4-carboxamide + L-glutamine = D-erythro-1-(imidazol-4-yl)glycerol 3-phosphate + 5-amino-1-(5-phospho-beta-D-ribosyl)imidazole-4-carboxamide + L-glutamate + H(+) [RHEA:24793]
Step 5 of 9: imidazole glycerol-phosphate synthase (EC 4.3.2.10); glutaminase (EC 3.5.1.2). Genes: hisH (B9O19_00116, A0A2K9NZ41)
  5-[(5-phospho-1-deoxy-D-ribulos-1-ylimino)methylamino]-1-(5-phospho-beta-D-ribosyl)imidazole-4-carboxamide + L-glutamine = D-erythro-1-(imidazol-4-yl)glycerol 3-phosphate + 5-amino-1-(5-phospho-beta-D-ribosyl)imidazole-4-carboxamide + L-glutamate + H(+) [RHEA:24793]
  L-glutamine + H2O = L-glutamate + NH4(+) [RHEA:15889]

Pathway: L-histidine biosynthesis (amino-acid biosynthesis) in Monoglobus pectinilyticus.
